EMBL GEMs Thermanaeromonas toyohensis ToBE: Murein Recycling
Organism: Thermanaeromonas toyohensis ToBE
10 reactions and 10 genes.
The model file names no subsystems; reactions are grouped by the subsystem or pathway that their identifiers have in BiGG, VMH, KEGG or MetaCyc, so a group may be only a fragment of its pathway.

reaction | equation | compartment | EC | gene rule | PMID
MDDEP4pp: Murein D,D-endopeptidase (murein4px4px4p) (periplasm) | H2O + Three disacharide linked murein units (tetrapeptide crosslinked tetrapeptide (A2pm->D-ala) & tetrapeptide corsslinked tetrapeptide (A2pm->D-ala)) (middle of chain) => Three disacharide linked murein units (tetrapeptide crosslinked tetrapeptide (A2pm->D-ala), one uncrosslinked tetrapaptide) (middle of chain) | periplasm | - | - | -
MLTGY4pp: Murein lytic transglycosylase (murein4px4p4p) (periplasm) | Three disacharide linked murein units (tetrapeptide crosslinked tetrapeptide (A2pm->D-ala), one uncrosslinked tetrapaptide) (middle of chain) => N-Acetyl-D-glucosamine(anhydrous)N-Acetylmuramyl-tetrapeptide + Two disacharide linked murein units, tetrapeptide corsslinked tetrapeptide (A2pm->D-ala) (middle of chain) | periplasm | - | WP_084664936.1 or WP_084667164.1 | -
AGM4PApp: N-Acetyl-D-glucosamine(anhydrous)N-Acetylmuramyl-tetrapeptide amidase (periplasm) | N-Acetyl-D-glucosamine(anhydrous)N-Acetylmuramyl-tetrapeptide + H2O => L-alanine-D-glutamate-meso-2,6-diaminoheptanedioate-D-alanine + N-Acetyl-D-glucosamine(anhydrous)N-Acetylmuramic acid | periplasm | - | WP_084663684.1 or WP_084664010.1 or WP_084666901.1 | -
4PCPpp: Tetrapeptide L,D-carboxypeptidase (periplasm) | L-alanine-D-glutamate-meso-2,6-diaminoheptanedioate-D-alanine + H2O => L-alanine-D-glutamate-meso-2,6-diaminoheptanedioate + D-Alanine | periplasm | - | - | -
MDDEP1pp: Murein D,D-endopeptidase (murein4px4p) (periplasm) | H2O + Two disacharide linked murein units, tetrapeptide corsslinked tetrapeptide (A2pm->D-ala) (middle of chain) => Two linked disacharide tetrapeptide murein units (uncrosslinked, middle of chain) | periplasm | - | - | -
MLTGY1pp: Murein lytic transglycosylase (murein4p4p) (periplasm) | Two linked disacharide tetrapeptide murein units (uncrosslinked, middle of chain) => 2 N-Acetyl-D-glucosamine(anhydrous)N-Acetylmuramyl-tetrapeptide | periplasm | - | WP_084664936.1 or WP_084667164.1 | -
MLDEP2pp: Murein L,D-endopeptidase (murein5px3p) (periplasm) | H2O + Two disacharide linked murein units, pentapeptide corsslinked tripeptide (A2pm->A2pm) (middle of chain) => Two linked disacharide pentapeptide and tripeptide murein units (uncrosslinked, middle of chain) | periplasm | - | WP_084663628.1 or WP_084664182.1 or WP_084664924.1 or WP_084665190.1 or WP_084666927.1 | -
MLTGY2pp: Murein lytic transglycosylase (murein4p3p) (periplasm) | Two linked disacharide tetrapeptide and tripeptide murein units (uncrosslinked, middle of chain) => N-Acetyl-D-glucosamine(anhydrous)N-Acetylmuramyl-tripeptide + N-Acetyl-D-glucosamine(anhydrous)N-Acetylmuramyl-tetrapeptide | periplasm | - | WP_084664936.1 or WP_084667164.1 | -
AGM3PApp: N-Acetyl-D-glucosamine(anhydrous)N-Acetylmuramyl-tripeptide amidase (periplasm) | N-Acetyl-D-glucosamine(anhydrous)N-Acetylmuramyl-tripeptide + H2O => L-alanine-D-glutamate-meso-2,6-diaminoheptanedioate + N-Acetyl-D-glucosamine(anhydrous)N-Acetylmuramic acid | periplasm | - | WP_084663684.1 or WP_084664010.1 or WP_084666901.1 | -
MLTGY3pp: Murein lytic transglycosylase (murein3p3p) (periplasm) | Two linked disacharide tripeptide murein units (uncrosslinked, middle of chain) => 2 N-Acetyl-D-glucosamine(anhydrous)N-Acetylmuramyl-tripeptide | periplasm | - | WP_084664936.1 or WP_084667164.1 | -